Enzyme classification > EC_2 transferases > EC_2.1 transferase transferring one-carbon group
Solanum lycopersicum, MapMan bin assignment (PLAZA 5.0)

Identifier: 50.2.1
Parent bin: Enzyme classification > EC_2 transferases

Genes assigned to this bin (58):
- CTOMT1 (catechol-O-methyltransferase 1)
- LOC101247436 (histone-lysine N-methyltransferase, H3 lysine-9 specific SUVH6-like)
- LOC101249216 (acetylserotonin O-methyltransferase-like)
- LOC101250812 (myricetin 7/4'-O-methyltransferase 2-like)
- LOC101251390 (myricetin 7/4'-O-methyltransferase 2-like)
- LOC101254028 (benzoate carboxyl methyltransferase-like)
- LOC101254332 (probable jasmonic acid carboxyl methyltransferase 2)
- LOC101255419 (histone-lysine N-methyltransferase, H3 lysine-9 specific SUVH3-like)
- LOC101256438 (probable O-methyltransferase 3)
- LOC101257111 (S-adenosyl-L-methionine:benzoic acid/salicylic acid carboxyl methyltransferase 2-like)
- LOC101258646 (S-adenosyl-L-methionine:benzoic acid/salicylic acid carboxyl methyltransferase 2-like)
- LOC101259194 (S-adenosyl-L-methionine:benzoic acid/salicylic acid carboxyl methyltransferase 2-like)
- LOC101260505 (histone-lysine N-methyltransferase, H3 lysine-9 specific SUVH4)
- LOC101260776 (benzoate carboxyl methyltransferase-like)
- LOC101263799 (trans-resveratrol di-O-methyltransferase)
- LOC101263862 (loganic acid O-methyltransferase)
- LOC101264002 (protein arginine N-methyltransferase 2)
- LOC101264031 (ribulose-1,5 bisphosphate carboxylase/oxygenase large subunit N-methyltransferase, chloroplastic)
- LOC101264328 (cation-dependent phenylpropanoid and flavonoid 8-O-methyltransferase 1-like)
- LOC101264992 (trans-resveratrol di-O-methyltransferase)
- LOC101265297 (probable O-methyltransferase 3)
- LOC101265317 (trans-resveratrol di-O-methyltransferase-like)
- LOC101265985 (probable methyltransferase TCM_000336)
- SAMT (salicylic acid methyltransferase)
- Solyc01g005230.4
- Solyc01g005350.4
- Solyc01g005360.4
- Solyc01g014320.4
- Solyc01g068550.2
- Solyc02g093240.3
- Solyc03g093700.3
- Solyc03g093710.1
- Solyc03g093760.1
- Solyc04g055255.1
- Solyc04g055257.1
- Solyc05g026040.1
- Solyc05g041270.1
- Solyc05g041320.2
- Solyc05g041610.3
- Solyc05g041620.3
- Solyc05g041640.3
- Solyc05g041650.1
- Solyc05g041660.1
- Solyc05g041670.3
- Solyc05g041950.1
- Solyc06g007960.4
- Solyc06g049090.3
- Solyc06g060200.2
- Solyc06g060215.1
- Solyc06g083450.4
- Solyc09g056230.3
- Solyc09g091540.2
- Solyc10g008120.4
- Solyc10g049500.1
- Solyc10g049540.1
- Solyc12g009110.3
- Solyc12g036673.2
- Solyc12g041940.1
